Mycolic acid biosynthesis - Bacillus subtilis subsp. subtilis 168
KEGG pathway bsu00074
Organism: Bacillus subtilis subsp. subtilis 168 (Prokaryotes > Bacteria > Bacilli > Bacillus)
Class: Metabolism > Lipid metabolism

Mycolic acids are alpha-alkyl, beta-hydroxy long-chain fatty acids, which are essential components of the cell walls of mycobacteria and related bacteria such as Nocardia and Rhodococcus. The structures of mycolic acids are composed of a meromycolic chain and an alpha-branch. Functional groups and carbon chain lengths vary depending on the genus, species and strain levels of bacteria. Corynebacteria also synthesize mycolic acids, called corynomycolic acids, which are shorter and less modified than mycobacterial mycolic acids. In mycobacteria, the biosynthetic pathway starts with de novo synthesis and elongation of fatty acids by FAS I and FAS II, respectively. FAS II products undergo further elongation, desaturation and modification to produce meromycolic acids, while carboxylation of very-long-chain acyl-CoA further elongated by FAS I yields carboxyacyl-CoA (alpha-branch). Mycolic beta-ketoester formed by condensation of the activated meromycolic chain and the carboxylated acyl chain, upon reduction, leads to the mature mycolate, TMM (trehalose monomycolate). Mycolyltransferase (Ag85) then catalyzes the transfer of a mycolate from TMM to the cell wall arabinogalactan and to other TMMs to form mAGP and TDM (trehalose dimycolate), respectively.

Reactions:
- Malonyl-CoA + Acyl-carrier protein => Malonyl-[acyl-carrier protein]. Malonyl-CoA + Acyl-carrier protein <=> CoA + Malonyl-[acyl-carrier protein] (R01626, EC 2.3.1.39). Catalysed by [acyl-carrier-protein] S-malonyltransferase: fabD (BSU15900).
- Apo-[acyl-carrier protein] => Acyl-carrier protein. CoA + Apo-[acyl-carrier protein] <=> Adenosine 3',5'-bisphosphate + Acyl-carrier protein (R01625, EC 2.7.8.7). Catalysed by holo-[acyl-carrier protein] synthase: acpS (BSU04620).

Other genes on the map:
- acpP (BSU15920): acyl carrier protein [K02078]

Compounds on the reference map, across all species:
Acetyl-CoA; D-Glucose; Malonyl-CoA; Acyl-carrier protein; alpha,alpha-Trehalose; Malonyl-[acyl-carrier protein]; Long-chain acyl-CoA; Apo-[acyl-carrier protein]; Long-chain acyl-[acyl-carrier protein]; Very-long-chain acyl-CoA; Glucose monomycolate; Very-long-chain alpha-carboxyacyl-CoA; Long-chain 3-oxoacyl-[acyl-carrier protein]; Long-chain (3R)-3-hydroxyacyl-[acyl-carrier protein]; Long-chain trans-2-enoyl-[acyl-carrier protein]; Very-long-chain acyl-[acyl-carrier protein]; Very-long-chain 3-oxoacyl-[acyl-carrier protein]; Very-long-chain (3R)-3-hydroxyacyl-[acyl-carrier protein]; Very-long-chain trans-2-enoyl-[acyl-carrier protein]; Ultra-long-chain mono-unsaturated acyl-[acyl-carrier protein]; Ultra-long-chain mono-unsaturated 3-oxo-fatty acyl-[acyl-carrier protein]; Ultra-long-chain mono-unsaturated (3R)-3-hydroxyacyl-[acyl-carrier protein]; Ultra-long-chain mono-unsaturated trans-2-enoyl-[acyl-carrier protein]; Ultra-long-chain di-unsaturated acyl-[acyl-carrier protein]; Ultra-long-chain di-unsaturated 3-oxo-fatty acyl-[acyl-carrier protein]; Ultra-long-chain di-unsaturated (3R)-3-hydroxyacyl-[acyl-carrier protein]; Ultra-long-chain di-unsaturated trans-2-enoyl-[acyl-carrier protein]; Meromycolic acid; Meromycoloyl-[acp Pks13]; Trehalose mycolic-beta-ketoester; Trehalose monomycolate; Trehalose dimycolate; Mycolic acid; mAGP

Related pathways:
- Fatty acid biosynthesis; Starch and sucrose metabolism

References:
- Takayama K et al. Pathway to synthesis and processing of mycolic acids in Mycobacterium tuberculosis. Clin Microbiol Rev 18:81-101 (2005) doi:10.1128/CMR.18.1.81-101.2005
- PaweLczyk J and Kremer L. The Molecular Genetics of Mycolic Acid Biosynthesis. Microbiol Spectr 2:MGM2-0003-2013 (2014) doi:10.1128/microbiolspec.MGM2-0003-2013
- Marrakchi H et al. Mycolic acids: structures, biosynthesis, and beyond. Chem Biol 21:67-85 (2014) doi:10.1016/j.chembiol.2013.11.011
- Quemard A. New Insights into the Mycolate-Containing Compound Biosynthesis and Transport in  Mycobacteria. Trends Microbiol 24:725-738 (2016) doi:10.1016/j.tim.2016.04.009
- Di Capua CB et al. Unveiling the Biosynthetic Pathway for Short Mycolic Acids in Nontuberculous Mycobacteria: Mycobacterium smegmatis MSMEG_4301 and Its Ortholog Mycobacterium  abscessus MAB_1915 Are Essential for the Synthesis of alpha'-Mycolic Acids. Microbiol Spectr 10:e0128822 (2022) doi:10.1128/spectrum.01288-22
- Gago G et al. Fatty acid biosynthesis in actinomycetes. FEMS Microbiol Rev 35:475-97 (2011) doi:10.1111/j.1574-6976.2010.00259.x
- Batt SM et al. The thick waxy coat of mycobacteria, a protective layer against antibiotics and the host's immune system. Biochem J 477:1983-2006 (2020) doi:10.1042/BCJ20200194
- Cantaloube S et al. The Mycobacterium tuberculosis FAS-II dehydratases and methyltransferases define  the specificity of the mycolic acid elongation complexes. PLoS One 6:e29564 (2011) doi:10.1371/journal.pone.0029564
- Sacco E et al. The missing piece of the type II fatty acid synthase system from Mycobacterium tuberculosis. Proc Natl Acad Sci U S A 104:14628-33 (2007) doi:10.1073/pnas.0704132104
- Slama N et al. The changes in mycolic acid structures caused by hadC mutation have a dramatic  effect on the virulence of Mycobacterium tuberculosis. Mol Microbiol 99:794-807 (2016) doi:10.1111/mmi.13266
- Slayden RA and Barry CE 3rd. The role of KasA and KasB in the biosynthesis of meromycolic acids and isoniazid resistance in Mycobacterium tuberculosis. Tuberculosis (Edinb) 82:149-60 (2002) doi:10.1054/tube.2002.0333
- Lefebvre C et al. HadD, a novel fatty acid synthase type II protein, is essential for alpha- and epoxy-mycolic acid biosynthesis and mycobacterial fitness. Sci Rep 8:6034 (2018) doi:10.1038/s41598-018-24380-5
- Lefebvre C et al. Discovery of a novel dehydratase of the fatty acid synthase type II critical for ketomycolic acid biosynthesis and virulence of Mycobacterium tuberculosis. Sci Rep 10:2112 (2020) doi:10.1038/s41598-020-58967-8
- Bories P et al. HadBD dehydratase from Mycobacterium tuberculosis fatty acid synthase type II: A singular structure for a unique function. Protein Sci 33:e4964 (2024) doi:10.1002/pro.4964
- Gavalda S et al. The polyketide synthase Pks13 catalyzes a novel mechanism of lipid transfer in  mycobacteria. Chem Biol 21:1660-9 (2014) doi:10.1016/j.chembiol.2014.10.011
- Portevin D et al. A polyketide synthase catalyzes the last condensation step of mycolic acid biosynthesis in mycobacteria and related organisms. Proc Natl Acad Sci U S A 101:314-9 (2004) doi:10.1073/pnas.0305439101
- Backus KM et al. The three Mycobacterium tuberculosis antigen 85 isoforms have unique substrates  and activities determined by non-active site regions. J Biol Chem 289:25041-53 (2014) doi:10.1074/jbc.M114.581579
- Puech V et al. Evidence for a partial redundancy of the fibronectin-binding proteins for the transfer of mycoloyl residues onto the cell wall arabinogalactan termini of  Mycobacterium tuberculosis. Mol Microbiol 44:1109-22 (2002) doi:10.1046/j.1365-2958.2002.02953.x
- Matsunaga I et al. Mycolyltransferase-mediated glycolipid exchange in Mycobacteria. J Biol Chem 283:28835-41 (2008) doi:10.1074/jbc.M805776200
- Jackson M et al. Inactivation of the antigen 85C gene profoundly affects the mycolate content and alters the permeability of the Mycobacterium tuberculosis cell envelope. Mol Microbiol 31:1573-87 (1999) doi:10.1046/j.1365-2958.1999.01310.x
- Laval F et al. Investigating the function of the putative mycolic acid methyltransferase UmaA: divergence between the Mycobacterium smegmatis and Mycobacterium tuberculosis  proteins. J Biol Chem 283:1419-1427 (2008) doi:10.1074/jbc.M708859200
- Singh A et al. Identification of a Desaturase Involved in Mycolic Acid Biosynthesis in Mycobacterium smegmatis. PLoS One 11:e0164253 (2016) doi:10.1371/journal.pone.0164253
- Bailo R et al. The mycobacterial desaturase DesA2 is associated with mycolic acid biosynthesis. Sci Rep 12:6943 (2022) doi:10.1038/s41598-022-10589-y
- Barkan D et al. Redundant function of cmaA2 and mmaA2 in Mycobacterium tuberculosis cis cyclopropanation of oxygenated mycolates. J Bacteriol 192:3661-8 (2010) doi:10.1128/JB.00312-10
- Defelipe LA et al. Structural and mechanistic comparison of the Cyclopropane Mycolic Acid Synthases (CMAS) protein family of Mycobacterium tuberculosis. Biochem Biophys Res Commun 498:288-295 (2018) doi:10.1016/j.bbrc.2017.08.119
- Yuan Y and Barry CE 3rd. A common mechanism for the biosynthesis of methoxy and cyclopropyl mycolic acids in Mycobacterium tuberculosis. Proc Natl Acad Sci U S A 93:12828-33 (1996) PMID:8917504
- Purwantini E and Mukhopadhyay B. Rv0132c of Mycobacterium tuberculosis encodes a coenzyme F420-dependent hydroxymycolic acid dehydrogenase. PLoS One 8:e81985 (2013) doi:10.1371/journal.pone.0081985
- Bazet Lyonnet B et al. Functional reconstitution of the Mycobacterium tuberculosis long-chain acyl-CoA carboxylase from multiple acyl-CoA subunits. FEBS J 284:1110-1125 (2017) doi:10.1111/febs.14046
- Laneelle MA et al. Current knowledge on mycolic acids in Corynebacterium glutamicum and their relevance for biotechnological processes. Appl Microbiol Biotechnol 97:9923-30 (2013) doi:10.1007/s00253-013-5265-3
- Gande R et al. Acyl-CoA carboxylases (accD2 and accD3), together with a unique polyketide synthase (Cg-pks), are key to mycolic acid biosynthesis in Corynebacterianeae such as Corynebacterium glutamicum and Mycobacterium tuberculosis. J Biol Chem 279:44847-57 (2004) doi:10.1074/jbc.M408648200
- Gande R et al. The two carboxylases of Corynebacterium glutamicum essential for fatty acid and mycolic acid synthesis. J Bacteriol 189:5257-64 (2007) doi:10.1128/JB.00254-07
- Watanabe M et al. Location of functional groups in mycobacterial meromycolate chains; the recognition of new structural principles in mycolic acids. Microbiology (Reading) 148:1881-1902 (2002) doi:10.1099/00221287-148-6-1881
